KBase model GCF_000147055.1: Pentose phosphate pathway
Organism: Dickeya dadantii 3937
16 reactions and 20 genes.
The model file names no subsystems; reactions are grouped by the subsystem or pathway that their identifiers have in BiGG, VMH, KEGG or MetaCyc, so a group may be only a fragment of its pathway.

- ATP + D-Ribose ⇌ ADP + H+ + ribose-5-phosphate in the cytosol. ATP:D-ribose 5-phosphotransferase (EC 2.7.1.15), encoded by DDA3937_RS19680 and DDA3937_RS00050. KEGG R01051.
- ribose-5-phosphate ⇌ D-Ribulose5-phosphate in the cytosol. D-ribose-5-phosphate aldose-ketose-isomerase (EC 5.3.1.6), encoded by DDA3937_RS18485. KEGG R01056.
- D-Ribulose5-phosphate ⇌ D-Xylulose5-phosphate in the cytosol. D-Ribulose-5-phosphate 3-epimerase (EC 5.1.3.1), encoded by DDA3937_RS19530. KEGG R01529.
- Glyceraldehyde3-phosphate + Sedoheptulose7-phosphate ⇌ ribose-5-phosphate + D-Xylulose5-phosphate in the cytosol. Sedoheptulose-7-phosphate:D-glyceraldehyde-3-phosphate glycolaldehyde transferase (EC 2.2.1.1), encoded by DDA3937_RS18525 or (DDA3937_RS08180 and DDA3937_RS02165) or (DDA3937_RS02160 and DDA3937_RS08175). KEGG R01641.
- ATP + ribose-5-phosphate ⇌ AMP + H+ + PRPP in the cytosol. ATP:D-ribose-5-phosphate diphosphotransferase (EC 2.7.6.1), encoded by DDA3937_RS11010. KEGG R01049.
- Ribose 1-phosphate ⇌ ribose-5-phosphate in the cytosol. D-Ribose 1,5-phosphomutase (EC 5.4.2.2, 5.4.2.7), encoded by DDA3937_RS03145. KEGG R01057.
- ATP + 2-keto-3-deoxygluconate ⇌ ADP + H+ + 2-Keto-3-deoxy-6-phosphogluconate in the cytosol. ATP:2-dehydro-3-deoxy-D-gluconate 6-phosphotransferase (EC 2.7.1.178, 2.7.1.45), encoded by DDA3937_RS00580. KEGG R01541.
- 2-Keto-3-deoxy-6-phosphogluconate ⇌ Pyruvate + Glyceraldehyde3-phosphate in the cytosol. 2-dehydro-3-deoxy-D-gluconate-6-phosphate D-glyceraldehyde-3-phosphate-lyase (EC 4.1.2.-, 4.1.2.14), encoded by DDA3937_RS10140. KEGG R05605.
- Glyceraldehyde3-phosphate + Sedoheptulose7-phosphate ⇌ D-fructose-6-phosphate + D-Erythrose4-phosphate in the cytosol. sedoheptulose-7-phosphate:D-glyceraldehyde-3-phosphate glyceronetransferase (EC 2.2.1.2), encoded by DDA3937_RS18395 and DDA3937_RS04350. KEGG R08575.
- deoxyribose-5-phosphate ⇌ Acetaldehyde + Glyceraldehyde3-phosphate in the cytosol. 2-deoxy-D-ribose-5-phosphate acetaldehyde-lyase (D-glyceraldehyde-3-phosphate-forming) (EC 4.1.2.4), encoded by DDA3937_RS03135. KEGG R01066.
- deoxyribose-1-phosphate ⇌ deoxyribose-5-phosphate in the cytosol. 2-Deoxy-D-ribose 1-phosphate 1,5-phosphomutase (EC 5.4.2.7), encoded by DDA3937_RS03145. KEGG R02749.
- ADP + H+ + deoxyribose-5-phosphate ⇌ ATP + Thyminose in the cytosol. Deoxyribokinase (EC 2.7.1.15), encoded by DDA3937_RS19680 and DDA3937_RS00050. KEGG R02750.
- ATP + GLCN ⇌ ADP + H+ + 6-Phospho-D-gluconate in the cytosol. ATP:D-Gluconate 6-phosphotransferase (EC 2.7.1.12), encoded by DDA3937_RS19780. KEGG R01737.
- NADP + 6-Phospho-D-gluconate → NADPH + CO2 + D-Ribulose5-phosphate in the cytosol. 6-Phospho-D-gluconate:NADP+ 2-oxidoreductase (decarboxylating) (EC 1.1.1.351, 1.1.1.44), encoded by DDA3937_RS06805. KEGG R01528.
- NADP + beta-D-Glucose 6-phosphate ⇌ NADPH + H+ + 6-phospho-D-glucono-1-5-lactone in the cytosol. beta-D-Glucose-6-phosphate:NADP+ 1-oxoreductase (EC 1.1.1.49), encoded by DDA3937_RS10135. KEGG R02736.
- H2O + 6-phospho-D-glucono-1-5-lactone → H+ + 6-Phospho-D-gluconate in the cytosol. 6-Phospho-D-glucono-1,5-lactone lactonohydrolase (EC 3.1.1.31), encoded by DDA3937_RS06655. KEGG R02035.